Pathway: Other glycan degradation - Halobacteroides halobius
KEGG pathway hhl00511
Organism: Halobacteroides halobius (Prokaryotes > Bacteria > Clostridia > Halobacteroides)
The steps and any description are KEGG's general ones. This genome's genes are matched to them by orthology.
Only part of this genome's gene assignments is listed here.
Class: Metabolism > Glycan biosynthesis and metabolism

[Genes]
  Halha_0235: beta-galactosidase/beta-glucuronidase [K01192; EC 3.2.1.25]
  Halha_0266: O-glycosyl hydrolase [K01201; EC 3.2.1.45]
